A KEGG organism pathway
Organism: Eubacterium eligens (Prokaryotes > Bacteria > Clostridia > Lachnospira)
Projected from a reference pathway through KEGG orthologs, so not all of it need apply to this organism.

## Reaction sequence 1
Step 1: Oxaloacetate + Acetyl-CoA <=> Citrate. Citrate + CoA <=> Acetyl-CoA + H2O + Oxaloacetate (R00351, EC 2.3.3.1, 2.3.3.5). Catalysed by citrate synthase: EUBELI_20588, EUBELI_20659, EUBELI_00356.
Step 2: Citrate <=> Isocitrate. Citrate <=> cis-Aconitate + H2O (R01325, EC 4.2.1.3). Catalysed by aconitate hydratase: EUBELI_01974. Then: Isocitrate <=> cis-Aconitate + H2O (R01900, EC 4.2.1.3). Catalysed by aconitate hydratase: EUBELI_01974. Alternatively: Citrate <=> Isocitrate (R01324, EC 4.2.1.3). Catalysed by aconitate hydratase: EUBELI_01974.
Step 3: Isocitrate => 2-Oxoglutarate. Isocitrate + NADP+ <=> Oxalosuccinate + NADPH + H+ (R01899, EC 1.1.1.42). Catalysed by isocitrate dehydrogenase: EUBELI_01275. Then: Oxalosuccinate <=> 2-Oxoglutarate + CO2 (R00268, EC 1.1.1.42). Catalysed by isocitrate dehydrogenase: EUBELI_01275. Alternatively: Isocitrate + NADP+ <=> 2-Oxoglutarate + CO2 + NADPH + H+ (R00267, EC 1.1.1.42). Catalysed by isocitrate dehydrogenase: EUBELI_01275.

## Further reactions
* Fumarate <=> (S)-Malate. (S)-Malate <=> Fumarate + H2O (R01082, EC 4.2.1.2). Catalysed by fumarate hydratase subunit alpha: EUBELI_00009; fumarate hydratase subunit beta: EUBELI_00010.
* Pyruvate <=> Acetyl-CoA. 2 Reduced ferredoxin + Acetyl-CoA + CO2 + 2 H+ <=> 2 Oxidized ferredoxin + Pyruvate + CoA (R01196, EC 1.2.7.1). Catalysed by pyruvate-ferredoxin/flavodoxin oxidoreductase: EUBELI_00741.
* Oxaloacetate => Phosphoenolpyruvate. ATP + Oxaloacetate <=> ADP + Phosphoenolpyruvate + CO2 (R00341, EC 4.1.1.49). Catalysed by phosphoenolpyruvate carboxykinase (ATP): EUBELI_01169.

## Compounds on the reference map, across all species
Pyruvate; Acetyl-CoA; 2-Oxoglutarate; Oxaloacetate; Succinate; Thiamin diphosphate; Phosphoenolpyruvate; Succinyl-CoA; Fumarate; (S)-Malate; Citrate; Isocitrate; cis-Aconitate; 2-(alpha-Hydroxyethyl)thiamine diphosphate; Oxalosuccinate; 3-Carboxy-1-hydroxypropyl-ThPP; Enzyme N6-(lipoyl)lysine; Enzyme N6-(dihydrolipoyl)lysine; [Dihydrolipoyllysine-residue succinyltransferase] S-succinyldihydrolipoyllysine; [Dihydrolipoyllysine-residue acetyltransferase] S-acetyldihydrolipoyllysine

The pathway described above: Citrate cycle (TCA cycle) - Eubacterium eligens
KEGG pathway eel00020
Class: Metabolism > Carbohydrate metabolism

The citrate cycle (TCA cycle, Krebs cycle) is an important aerobic pathway for the final steps of the oxidation of carbohydrates and fatty acids. The cycle starts with acetyl-CoA, the activated form of acetate, derived from glycolysis and pyruvate oxidation for carbohydrates and from beta oxidation of fatty acids. The two-carbon acetyl group in acetyl-CoA is transferred to the four-carbon compound of oxaloacetate to form the six-carbon compound of citrate. In a series of reactions two carbons in citrate are oxidized to CO2 and the reaction pathway supplies NADH for use in the oxidative phosphorylation and other metabolic processes. The pathway also supplies important precursor metabolites including 2-oxoglutarate. At the end of the cycle the remaining four-carbon part is transformed back to oxaloacetate. According to the genome sequence data, many organisms seem to lack genes for the full cycle, but contain genes for specific segments.

## Modules complete in this genome
* Citrate cycle, first carbon oxidation, oxaloacetate => 2-oxoglutarate (M00010)
* Gluconeogenesis, oxaloacetate => fructose-6P (M00003)
* Pyruvate oxidation, pyruvate => acetyl-CoA (M00307)

## Related pathways
* Glycolysis / Gluconeogenesis; Ascorbate and aldarate metabolism; Fatty acid biosynthesis; Fatty acid elongation; Fatty acid degradation; Oxidative phosphorylation; Arginine biosynthesis; Alanine, aspartate and glutamate metabolism; Valine, leucine and isoleucine degradation; Tyrosine metabolism; D-Amino acid metabolism; Glyoxylate and dicarboxylate metabolism
